Gluconeogenesis in Parvularcula bermudensis HTCC2503

Genome GCF_000152825.2 (Alphaproteobacteria); 2 of 6 orthologous groups present.

- PpsA, Phosphoenolpyruvate synthase/pyruvate phosphate dikinase (COG0574; EC 2.7.9.1;EC 2.7.9.2): PB2503_RS02115 (WP_013299567.1, 889 aa)
  pyruvate + phosphate + ATP = phosphoenolpyruvate + AMP + diphosphate + H(+); pyruvate + ATP + H2O = phosphoenolpyruvate + AMP + phosphate + 2 H(+)
- SuhB, Archaeal fructose-1,6-bisphosphatase (COG0483; EC 3.1.3.11): PB2503_RS05720 (WP_013300286.1, 272 aa), PB2503_RS08420 (WP_013300818.1, 275 aa), PB2503_RS09090 (WP_013300954.1, 268 aa)
  beta-D-fructose 1,6-bisphosphate + H2O = beta-D-fructose 6-phosphate + phosphate
Not found in this genome: PckA (COG1866), PckG (COG1274), Fbp (COG0158), FbpC (COG3855)
